One subsystem of AGORA2 Acinetobacter lwoffii SH145, a genome-scale metabolic model of Acinetobacter lwoffii SH145, version 2.01: 15 reactions and 42 genes.

- 5-hydroxy-L-tryptophan + H+ => CO2 + Serotonin in the cytosol. 5-Hydroxy-L-Tryptophan Decarboxy-Lyase (EC 4.1.1.28), encoded by HMPREF0017_RS10040 or WP_004280848.1.
- 5-hydroxykynurenine + H+ => 5-Hydroxykynurenamine + CO2 in the cytosol. 5-Hydroxykynurenamine Decarboxy-Lyase (EC 4.1.1.28), encoded by WP_004280848.1 or HMPREF0017_RS10040.
- 2 Acetyl-CoA <=> Acetoacetyl-CoA + CoA in the cytosol. Acetyl Coenzyme A C-Acetyltransferase (EC 2.3.1.9), encoded by (HMPREF0017_RS13510 or HMPREF0017_RS08535 or HMPREF0017_RS13540 or HMPREF0017_RS01700 or HMPREF0017_RS02470) or (WP_004280305.1 or HMPREF0017_RS13540 or HMPREF0017_RS01700 or HMPREF0017_RS08195 or HMPREF0017_RS02470 or HMPREF0017_RS13510 or HMPREF0017_RS08535 or WP_004280402.1 or WP_004281709.1 or WP_004278822.1 or WP_004281703.1).
- chorismate + L-glutamine => anthranilate + L-glutamate + H+ + Pyruvate in the cytosol. anthranilate synthase (EC 4.1.3.27), encoded by 575588.3.1162_2.peg or 575588.3.151_1.peg.
- anthranilate + 5-Phospho-alpha-D-ribose 1-diphosphate => Diphosphate + N-(5-Phospho-D-ribosyl)anthranilate in the cytosol. anthranilate phosphoribosyltransferase (EC 2.4.2.18), encoded by 575588.3.1161_5.peg.
- N-(5-Phospho-D-ribosyl)anthranilate <=> 1-(2-Carboxyphenylamino)-1-deoxy-D-ribulose 5-phosphate in the cytosol. phosphoribosylanthranilate isomerase (EC 5.3.1.24), encoded by 575588.3.204_6.peg.
- 1-(2-Carboxyphenylamino)-1-deoxy-D-ribulose 5-phosphate + H+ => C-(3-Indolyl)-glycerol 3-phosphate + CO2 + H2O in the cytosol. indole-3-glycerol-phosphate synthase (EC 4.1.1.48), encoded by 575588.3.1160_9.peg.
- C-(3-Indolyl)-glycerol 3-phosphate + L-serine => Glyceraldehyde 3-phosphate + H2O + L-tryptophan in the cytosol. tryptophan synthase (indoleglycerol phosphate) (EC 4.2.1.20), encoded by 575588.3.203_11.peg or 575588.3.2583_10.peg.
- C-(3-Indolyl)-glycerol 3-phosphate <=> Glyceraldehyde 3-phosphate + Indole in the cytosol. (1S,2R)-1-C-(indol-3-yl)glycerol 3-phosphate (EC 4.2.1.20), encoded by (HMPREF0017_RS00190 and HMPREF0017_RS13315) or HMPREF0017_RS04505.
- Indole + L-serine => H2O + L-tryptophan in the cytosol. tryptophan synthase (indole) (EC 4.2.1.122, 4.2.1.20), encoded by (HMPREF0017_RS00190 and HMPREF0017_RS13315) or HMPREF0017_RS04505.
- H+ + L-tryptophan => CO2 + Tryptamine in the cytosol. L-Tryptophan Decarboxy-Lyase (EC 4.1.1.28), encoded by WP_004280848.1 or HMPREF0017_RS10040.
- chorismate + Ammonium => anthranilate + H2O + H+ + Pyruvate in the cytosol. anthranilate synthase 2 (EC 4.1.3.27), encoded by (HMPREF0017_RS01590 and HMPREF0017_RS05805) or (prpB or HMPREF0017_RS07740).
- 5-(beta-Formylethyl)-4,6-dihydroxypicolinate + H2O + NADP+ <=> 5-(beta-Carboxyethyl)-4,6-dihydroxypicolinate + 2 H+ + NADPH in the cytosol. 5-(2-Formylethyl)-4,6-dihydroxypicolinate: NADP+ Oxidoreductase, encoded by WP_004278483.1 or HMPREF0017_RS00925.
- 5-(beta-Formylethyl)-4,6-dihydroxypicolinate + H2O + NAD+ <=> 5-(beta-Carboxyethyl)-4,6-dihydroxypicolinate + 2 H+ + NADH in the cytosol. 5-(2-Formylethyl)-4,6-dihydroxypicolinate: NAD+ Oxidoreductase, encoded by WP_004278483.1 or HMPREF0017_RS00925.
- 2 3-hydroxyanthranilate + 4 O2 => Cinnavalininate + 2 Hydrogen peroxide + 4 H+ + 2 superoxide in the cytosol. Catalase (EC 1.11.1.6), encoded by WP_004280191.1 or WP_004278506.1 or HMPREF0017_RS01035 or HMPREF0017_RS13815 or HMPREF0017_RS10415 or WP_039902484.1 or WP_004282253.1 or WP_004281995.1 or HMPREF0017_RS14645 or HMPREF0017_RS15615 or HMPREF0017_RS11730 or HMPREF0017_RS07785 or HMPREF0017_RS04685.

Subsystem: Tryptophan metabolism